Organism: Carpinus fangiana
Source: MapMan bin assignment (PLAZA 5.0)

Component GCN5/ADA4 (2):
Cfa002318, Cfa021827

Component ADA2 (3):
Cfa000058, Cfa004798, Cfa024736

Component ADA3 (2):
Cfa011271, Cfa010019

Component SGF29 (2):
Cfa025354, Cfa007336

MapMan bin: RNA biosynthesis > RNA polymerase II-dependent transcription > transcription co-activation > SAGA complex > HAT histone acetyltransferase module
Identifier: 15.3.4.3.1
Parent bin: RNA biosynthesis > RNA polymerase II-dependent transcription > transcription co-activation > SAGA complex
Child terms with annotated genes: RNA biosynthesis > RNA polymerase II-dependent transcription > transcription co-activation > SAGA complex > HAT histone acetyltransferase module > component GCN5/ADA4 (2); RNA biosynthesis > RNA polymerase II-dependent transcription > transcription co-activation > SAGA complex > HAT histone acetyltransferase module > component ADA2 (3); RNA biosynthesis > RNA polymerase II-dependent transcription > transcription co-activation > SAGA complex > HAT histone acetyltransferase module > component ADA3 (2); RNA biosynthesis > RNA polymerase II-dependent transcription > transcription co-activation > SAGA complex > HAT histone acetyltransferase module > component SGF29 (2)
